MapMan bin: Secondary metabolism > terpenoids > carotenoid biosynthesis > xanthophylls > carotenoid hydroxylase activities > carotenoid epsilon-ring hydroxylase (LUT1)
Species: Secale cereale
Database: MapMan bin assignment (PLAZA 5.0)
Identifier: 9.1.6.2.1.3
Parent bin: Secondary metabolism > terpenoids > carotenoid biosynthesis > xanthophylls > carotenoid hydroxylase activities

Genes assigned to this bin (3):
- GWHGASIY002712
- GWHGASIY004450
- GWHGASIY002711
